Thiamine diphosphate biosynthesis in Arenimonas caeni

Class: Cofactor biosynthesis. Proteins placed by automatic annotation (unreviewed entries).

Sub-pathway: thiamine phosphate from 4-amino-2-methyl-5-diphosphomethylpyrimidine and 4-methyl-5-(2-phosphoethyl)-thiazole
Step 1 of 1: thiamine phosphate synthase (EC 2.5.1.3). Genes: thiE (C6N40_12750, A0A2P6M5V9)
  4-methyl-5-(2-phosphooxyethyl)-thiazole + 4-amino-2-methyl-5-(diphosphooxymethyl)pyrimidine + H(+) = thiamine phosphate + diphosphate [RHEA:22328]
  2-(2-carboxy-4-methylthiazol-5-yl)ethyl phosphate + 4-amino-2-methyl-5-(diphosphooxymethyl)pyrimidine + 2 H(+) = thiamine phosphate + CO2 + diphosphate [RHEA:47848]
  2-[(2R,5Z)-2-carboxy-4-methylthiazol-5(2H)-ylidene]ethyl phosphate + 4-amino-2-methyl-5-(diphosphooxymethyl)pyrimidine + 2 H(+) = thiamine phosphate + CO2 + diphosphate [RHEA:47844]

Sub-pathway: thiamine diphosphate from thiamine phosphate
Step 1 of 1: thiamine-phosphate kinase (EC 2.7.4.16). Genes: thiL (C6N40_02440, A0A2P6MC58)
  thiamine phosphate + ATP = thiamine diphosphate + ADP [RHEA:15913]

Not placed at a step:
Member: phosphomethylpyrimidine synthase (EC 4.1.99.17). Genes: thiC (C6N40_12830, A0A2P6M653)
  5-amino-1-(5-phospho-beta-D-ribosyl)imidazole + S-adenosyl-L-methionine = 4-amino-2-methyl-5-(phosphooxymethyl)pyrimidine + CO + 5'-deoxyadenosine + formate + L-methionine + 3 H(+) [RHEA:24840]
Member: thiazole synthase (EC 2.8.1.10). Genes: thiG (C6N40_05130, A0A2P6MAM3)
  [ThiS sulfur-carrier protein]-C-terminal-Gly-aminoethanethioate + 2-iminoacetate + 1-deoxy-D-xylulose 5-phosphate = [ThiS sulfur-carrier protein]-C-terminal Gly-Gly + 2-[(2R,5Z)-2-carboxy-4-methylthiazol-5(2H)-ylidene]ethyl phosphate + 2 H2O + H(+) [RHEA:26297]
Other members. Genes: thiD (C6N40_10465, A0A2P6M732)
